# DNA damage response > DNA repair polymerase activities > DNA polymerase lambda (POLL)

Organism: Phyllostachys edulis
Source: MapMan bin assignment (PLAZA 5.0)

Genes assigned to this bin (1):
- PH02Gene34716

Identifier: 14.2.4
Parent bin: DNA damage response > DNA repair polymerase activities
